Styrene degradation - Thalassospira indica
KEGG pathway tii00643
Organism: Thalassospira indica (Prokaryotes > Bacteria > Alphaproteobacteria > Thalassospira)
Projected from a reference pathway through KEGG orthologs, so not all of it need apply to this organism.
Only part of this genome's gene assignments is listed here.
Class: Metabolism > Xenobiotics biodegradation and metabolism

Reactions:
* Homogentisate => 4-Maleylacetoacetate. Homogentisate + Oxygen <=> 4-Maleylacetoacetate (R02519, EC 1.13.11.5). Catalysed by homogentisate 1,2-dioxygenase: DY252_04675, DY252_18970.
* 4-Maleylacetoacetate <=> 4-Fumarylacetoacetate (R03181, EC 5.2.1.2). Catalysed by maleylacetoacetate isomerase: maiA (DY252_18960).
* 4-Fumarylacetoacetate => Fumarate + Acetoacetate. Acetoacetate + Fumarate <=> 4-Fumarylacetoacetate + H2O (R01364, EC 3.7.1.2). Catalysed by fumarylacetoacetate (FAA) hydrolase: DY252_18965.
* Acrylic acid => Propenoyl-CoA. Acetyl-CoA + Acrylic acid <=> Acetate + Propenoyl-CoA (R05509, EC 2.8.3.12). Catalysed by glutaconate CoA-transferase, subunit A: DY252_13945; glutaconate CoA-transferase, subunit B: DY252_13940.
* Acrylamide => Acrylic acid. Acrylic acid + Ammonia <=> Acrylamide + H2O (R05551, EC 3.5.1.4). Catalysed by amidase: DY252_00160.
* 2-Phenylacetamide => Phenylacetic acid. 2-Phenylacetamide + H2O <=> Phenylacetic acid + Ammonia (R02540, EC 3.5.1.4). Catalysed by amidase: DY252_00160.
